Target: Ift22
Organism: Rattus norvegicus (translated from human by orthology)
Evidence: text mining, prediction, high-throughput screens or automatic expansion of pathway diagrams; not curated as such by hand
Identifier: Q5FVJ7
Protein name: Intraflagellar transport protein 22 homolog

Text-mined or predicted regulation:
- Transcription factors without a cited paper, each regulates transcription of Ift22: A0A8I5ZMQ8, E2f4, Egr1, Hnf4a, Tfap2c [PAZAR, DoRothEA confidence D]; Esr1 [JASPAR, PAZAR, DoRothEA confidence C]; Ets1 [HOCOMOCO, PAZAR, DoRothEA confidence C]